# Coenzyme metabolism > iron-sulfur cluster assembly machinery > plastidial SUF system > transfer phase > scaffold protein (HCF101)

Organism: Malus domestica
Source: MapMan bin assignment (PLAZA 5.0)

Genes assigned to this bin (1):
- MD15G1189200

Identifier: 7.11.1.2.3
Parent bin: Coenzyme metabolism > iron-sulfur cluster assembly machinery > plastidial SUF system > transfer phase
